Acetyl-CoA biosynthesis in Prauserella marina

Class: Metabolic intermediate biosynthesis. Proteins placed by automatic annotation (unreviewed entries).

Sub-pathway: acetyl-CoA from acetate
Step 1 of 2: acetate kinase (EC 2.7.2.1). Genes: ackA (SAMN05421630_103448, A0A222VJD8)
  acetate + ATP = acetyl phosphate + ADP [RHEA:11352]
